unsaturated, even numbered fatty acid β-oxidation

Organism: Zea mays Ky21
Source: MaizeGDB_E2P2_Ky21 E2P2 pathway table (computationally predicted pathway/genome database)

Steps:
1. a 2,3,4-saturated (3R)-3-hydroxyacyl-CoA <=> a 2,3,4-saturated (3S)-3-hydroxyacyl-CoA (EC 5.1.2.3; OHBUTYRYL-COA-EPIM-RXN)
   enzyme: 3-hydroxybutyryl-CoA epimerase, encoded by Zm00031ab211610, Zm00031ab247190, Zm00031ab247240, Zm00031ab247250, Zm00031ab296850, Zm00031ab354270
2. a 2,3,4-saturated (3R)-3-hydroxyacyl-CoA => a (2E)-2-enoyl-CoA + H2O (EC 4.2.1.119; RXN-7699)
   enzyme: enoyl-CoA hydratase 2, encoded by Zm00031ab092310, Zm00031ab108170, Zm00031ab177370, Zm00031ab209090, Zm00031ab220140, Zm00031ab334410, Zm00031ab387760
3. a (2E,4Z)-2,4-dienoyl-CoA + NADPH + H+ => a (3E)-3-enoyl-CoA + NADP+ (EC 1.3.1.124; RXN-7835)
   enzyme: 2,4-dienoyl-CoA reductase [(3E)-enoyl-CoA-producing], encoded by Zm00031ab073380, Zm00031ab448540
4. a (3E)-3-enoyl-CoA <=> a (2E)-2-enoyl-CoA (EC 5.3.3.8; RXN-7836)
   enzyme: Delta(3)-Delta(2)-enoyl-CoA isomerase, encoded by Zm00031ab124400, Zm00031ab211610, Zm00031ab247190, Zm00031ab247240, Zm00031ab247250, Zm00031ab270850, Zm00031ab296850, Zm00031ab304630, Zm00031ab351790, Zm00031ab354270, Zm00031ab441470
5. a (2E)-2-enoyl-CoA + H2O <=> a 2,3,4-saturated (3S)-3-hydroxyacyl-CoA (EC 4.2.1.17; ENOYL-COA-HYDRAT-RXN)
   enzyme: enoyl-CoA hydratase, encoded by Zm00031ab023660, Zm00031ab120150, Zm00031ab120190, Zm00031ab120260, Zm00031ab211610, Zm00031ab247190, Zm00031ab247240, Zm00031ab247250, Zm00031ab259830, Zm00031ab259840, Zm00031ab296850, Zm00031ab331530, Zm00031ab354270
   follows step 2

Genes (27): Zm00031ab211610, Zm00031ab247190, Zm00031ab247240, Zm00031ab247250, Zm00031ab296850, Zm00031ab354270, Zm00031ab092310, Zm00031ab108170, Zm00031ab177370, Zm00031ab209090, Zm00031ab220140, Zm00031ab334410, Zm00031ab387760, Zm00031ab073380, Zm00031ab448540, Zm00031ab124400, Zm00031ab270850, Zm00031ab304630, Zm00031ab351790, Zm00031ab441470, Zm00031ab023660, Zm00031ab120150, Zm00031ab120190, Zm00031ab120260, Zm00031ab259830, Zm00031ab259840, Zm00031ab331530

Identifier: PWY-5138
Synonyms: fatty acid β-oxidation IV (unsaturated, even number)
Pathway class: Fatty Acid Degradation
Evidence in the reference record: computational

Summary (from the reference record of this pathway):
Some of the most prevalent fatty acids in lipid storage tissues, such as linoleate and α-linolenate, contain cis-double bonds on even-numbered carbons. When such fatty acids are processed by the first enzyme of the core β-oxidation pathway, short-chain acyl-CoA oxidase (see fatty acid β-oxidation II (peroxisome)), they are converted into a (2E,4Z)-2,4-dienoyl-CoA. This intermediate cannot proceed directly through the core β-oxidation pathway, and must be processed via either of two alternative routes. In the first route a (2E,4Z)-2,4-dienoyl-CoA enters the so called reductase/isomerase pathway, which involves the enzymes 2,4-dienoyl-CoA reductase and delta-3, delta2-enoyl-CoA isomerase. In this route the dienoyl-CoA is converted to a (2E)-2-enoyl-CoA, which can be processed further by the core β-oxidation pathway. Alternatively, a (2E,4Z)-2,4-dienoyl-CoA can be converted to a (2Z)-2-enoyl-CoA through one more cycle of core beta-oxidation pathway. A cis-2-enoyl-CoA cannot be completely degraded via the core β-oxidation pathway since its hydratation yields a 2,3,4-saturated (3R)-3-hydroxyacyl-CoA which is not a substrate for ENZRXN-12592. Thus, the D-3-hydroxyacyl-CoA enters the so called epimerase pathway that involves converting a 2,3,4-saturated (3R)-3-hydroxyacyl-CoA to a 2,3,4-saturated (3S)-3-hydroxyacyl-CoA by ENZRXN-12606. Alternatively, this conversion can be performed by two stereo-specific enoyl-CoA hydratases. The L-3-hydroxyacyl-CoA then returns to the core β-oxidation pathway for complete degradation. The ENZRXN-12609 and ENZRXN-12606 activities, together with two enzyme activities also found in the core β-oxidation pathway, namely ENZRXN-12601 (2-enoyl-CoA hydratase I) and ENZRXN-12592, are attributed to a single multifunctional protein (MFP). Studies in Cucumis sativus cotyledon suggested the epimerase pathway is much more effective than the reductase/isomerase pathway [PMID 1879422], whereas studies in Arabidopsis thaliana indicated that both pathways have a similar contribution [PMID 11080293].
